Pathway: Glyoxylate and dicarboxylate metabolism - Engelhardtia mirabilis
KEGG pathway pbap00630
Organism: Engelhardtia mirabilis (Prokaryotes > Bacteria > Planctomycetota > Engelhardtia)
Projected from a reference pathway through KEGG orthologs, so not all of it need apply to this organism.
Only part of this genome's gene assignments is listed here.
Class: Metabolism > Carbohydrate metabolism

Glyoxylate cycle (module M00012, complete in this genome)
(1) Acetyl-CoA + Oxaloacetate <=> Citrate. Citrate + CoA <=> Acetyl-CoA + H2O + Oxaloacetate (R00351, EC 2.3.3.5). Catalysed by 2-methylcitrate synthase: gltA_3 (Pla133_30330).
(2) Citrate <=> cis-Aconitate. Citrate <=> cis-Aconitate + H2O (R01325, EC 4.2.1.3). Catalysed by aconitate hydratase A / 2-methylisocitrate dehydratase: acoA (Pla133_15900).
(3) cis-Aconitate <=> Isocitrate. Isocitrate <=> cis-Aconitate + H2O (R01900, EC 4.2.1.3). Catalysed by aconitate hydratase A / 2-methylisocitrate dehydratase: acoA.
(4) Isocitrate => Glyoxylate. Isocitrate <=> Succinate + Glyoxylate (R00479, EC 4.1.3.1). Catalysed by isocitrate/methylisocitrate lyase: icl (Pla133_42900).
(5) Acetyl-CoA + Glyoxylate <=> (S)-Malate. (S)-Malate + CoA <=> Acetyl-CoA + H2O + Glyoxylate (R00472, EC 2.3.3.9). Catalysed by malate synthase: aceB (Pla133_42910).
(6) (S)-Malate <=> Oxaloacetate. (S)-Malate + NAD+ <=> Oxaloacetate + NADH + H+ (R00342, EC 1.1.1.37). Catalysed by malate dehydrogenase: mdh_1 (Pla133_22470), mdh_2 (Pla133_30640).

Further reactions
Acetyl-CoA => Acetoacetyl-CoA. 2 Acetyl-CoA <=> CoA + Acetoacetyl-CoA (R00238, EC 2.3.1.9). Catalysed by acetyl-CoA C-acetyltransferase: thlA_1 (Pla133_16060), thlA_2 (Pla133_16250).
Propanoyl-CoA => (S)-Methylmalonyl-CoA. ATP + Propanoyl-CoA + HCO3- <=> ADP + Orthophosphate + (S)-Methylmalonyl-CoA (R01859, EC 6.4.1.3). Catalysed by propionyl-CoA carboxylase beta subunit: accD5 (Pla133_40950).
(R)-Methylmalonyl-CoA <=> Succinyl-CoA (R00833, EC 5.4.99.2). Catalysed by methylmalonyl-CoA mutase: mutB_1 (Pla133_26720), mutA (Pla133_26730).
Glycolate + Oxygen <=> Glyoxylate + Hydrogen peroxide (R00475, EC 1.1.3.15). Catalysed by glycolate dehydrogenase iron-sulfur subunit: lutA (Pla133_44120).
Glyoxylate + L-Glutamate => 2-Oxoglutarate + Glycine. Glycine + 2-Oxoglutarate <=> Glyoxylate + L-Glutamate (R00372, EC 2.6.1.44). Catalysed by alanine-glyoxylate transaminase / serine-glyoxylate transaminase / serine-pyruvate transaminase: pucG (Pla133_29200).
Glyoxylate => Glycine. L-Alanine + Glyoxylate <=> Pyruvate + Glycine (R00369, EC 2.6.1.44). Catalysed by alanine-glyoxylate transaminase / serine-glyoxylate transaminase / serine-pyruvate transaminase: pucG.
Glycine => L-Serine. 5,10-Methylenetetrahydrofolate + Glycine + H2O <=> Tetrahydrofolate + L-Serine (R00945, EC 2.1.2.1). Catalysed by glycine hydroxymethyltransferase: glyA (Pla133_25380).
L-Serine + Glyoxylate <=> Hydroxypyruvate + Glycine (R00588, EC 2.6.1.45). Catalysed by alanine-glyoxylate transaminase / serine-glyoxylate transaminase / serine-pyruvate transaminase: pucG.
Glycine => Ammonia. Glycine + Tetrahydrofolate + NAD+ <=> 5,10-Methylenetetrahydrofolate + Ammonia + CO2 + NADH + H+ (R01221, EC 1.4.1.27). Catalysed by glycine cleavage system P protein (glycine dehydrogenase): gcvP (Pla133_18860); dihydrolipoyl dehydrogenase: lpd (Pla133_12130), lpd3 (Pla133_21870), pdhD (Pla133_47070); glycine cleavage system T protein (aminomethyltransferase): gcvT_2 (Pla133_37280); glycine cleavage system H protein: gcvH (Pla133_37290).
Glycolate => Glyoxylate. Glycolate + Acceptor <=> Glyoxylate + Reduced acceptor (R00476, EC 1.1.99.14). Catalysed by glycolate dehydrogenase iron-sulfur subunit: lutA.
L-Glutamate => L-Glutamine. ATP + L-Glutamate + Ammonia <=> ADP + Orthophosphate + L-Glutamine (R00253, EC 6.3.1.2). Catalysed by glutamine synthetase: glnA (Pla133_27310).
Hydroxypyruvate <=> 2-Hydroxy-3-oxopropanoate (R01394, EC 5.3.1.22). Catalysed by hydroxypyruvate isomerase: hyi (Pla133_06100).
Acetate => Acetyl-CoA. ATP + Acetate + CoA <=> AMP + Diphosphate + Acetyl-CoA (R00235, EC 6.2.1.1). Catalysed by acetyl-CoA synthetase: acsA (Pla133_05740).

Modules complete in this genome
Glyoxylate cycle (M00012)
Glycine cleavage system (M00621)
